Protein homeostasis > proteolysis > metallopeptidase activities > carboxypeptidase activities > M14-class carboxypeptidase
Beta vulgaris, MapMan bin assignment (PLAZA 5.0)

Identifier: 19.4.5.7.1
Parent bin: Protein homeostasis > proteolysis > metallopeptidase activities > carboxypeptidase activities

Genes assigned to this bin (2):
- EL10Ac1g01960
- EL10Ac7g16836
